Pathway: Cushing syndrome - Macrotis lagotis (bilby)
KEGG pathway mlao04934
Organism: Macrotis lagotis (bilby) (Eukaryotes > Animals > Mammals > other Metatheria)
Genes are placed on KEGG's reference pathway by orthology. The organism may not use every step.
Only part of this genome's gene assignments is listed here.
Class: Human Diseases > Endocrine and metabolic disease

[Interactions and regulation (reference wiring, genes placed by orthology)]
- CRH activates CRHR1/CRHR2.
- CRHR1/CRHR2 activates GNAS.
- GNAS activates ADCY1 group (ADCY1, ADCY2, ADCY3, ADCY4, ADCY5, ADCY6, ADCY7, ADCY8, ADCY9).
- ADCY1 group activates 3',5'-Cyclic AMP.
- 3',5'-Cyclic AMP activates PRKACA/PRKACB/141500013 [PKA].
- PRKACA/PRKACB/141500013 [PKA] activates CACNA1C group (CACNA1C, CACNA1D, CACNA1F, CACNA1S).
- PRKACA/PRKACB/141500013 [PKA] activates RAP1A/RAP1B/141499243 [RAP1B] and CREB1 group (CREB1, ATF2, ATF4, CREB3L2, CREB3, CREB3L3, CREB3L4, CREB3L1, CREB5, ATF6B) by phosphorylation.
- RAP1A/RAP1B/141499243 [RAP1B] activates BRAF.
- BRAF activates MAP2K1/MAP2K2/141522752 [MAP2K1] by phosphorylation.
- MAP2K1/MAP2K2/141522752 [MAP2K1] activates MAPK3/MAPK1 by phosphorylation.
- MAPK3/MAPK1 activates NR4A1 by phosphorylation.
- The complex of MEN1 + ASH2L group (ASH2L, RBBP5, WDR5, KMT2A, 141503433 [WDR5]) induces expression of CDKN1B.
- CDKN1B inhibits the complex of CDK2 + CCNE2/CCNE1.
- The complex of CDK2 + CCNE2/CCNE1 phosphorylates RB1.
- RB1 has lost its interaction with E2F1/E2F2/E2F3.
- RASD1 has lost its interaction with GNAI3/GNAI1/GNAI2.
- GNAI3/GNAI1/GNAI2 inhibits ADCY1 group.
- Calcium cation activates CAMK2B group (CAMK2B, CAMK2A, CAMK2D, CAMK2G).
- CAMK2B group activates RAP1A/RAP1B/141499243 [RAP1B].
- 2,3,7,8-Tetrachlorodibenzodioxin binds AIPL1/AIP.
- ARNT induces expression of CDKN1B.
- CDKN1A inhibits the complex of CDK2 + CCNE2/CCNE1.
- The complex of CCND1 + CDK4/CDK6 phosphorylates RB1.
- USP8 activates EGFR.
- EGFR indirectly activates MAPK3/MAPK1.
- AGTR1 activates GNA11/141496428 [GNAQ].
- GNA11/141496428 [GNAQ] activates PLCB4 group (PLCB4, PLCB1, PLCB3, PLCB2).
- PLCB4 group activates D-myo-Inositol 1,4,5-trisphosphate.
- D-myo-Inositol 1,4,5-trisphosphate activates ITPR1/ITPR2.
- MC2R activates GNAS.
- PRKACA/PRKACB/141500013 [PKA] inhibits KCNK2.
- PRKACA/PRKACB/141500013 [PKA] activates NR5A1, NR4A1, SP1, PBX1 and CREB1 group.
- NR5A1 induces expression of CYP17A1, STAR and NCEH1.
- CREB1 group induces expression of STAR, CYP17A1 and NCEH1.
- PBX1 induces expression of CYP17A1, STAR and NCEH1.
- SP1 induces expression of CYP17A1, STAR and NCEH1.
- NR4A1 induces expression of CYP17A1, STAR and NCEH1.
- Calcium cation inhibits KCNK2.
- WNT2B group (WNT2B, WNT2, WNT4, WNT5B, WNT6, WNT7A, WNT9A, WNT9B, WNT10A, WNT10B, WNT11, WNT1) activates FZD2 group (FZD2, FZD3, FZD4, FZD5, FZD8, FZD6, FZD9, FZD10, 141494042 [FZD1_7], 141494043 [FZD1_7]).
- FZD2 group activates DVL3/DVL1/DVL2.
- DVL3/DVL1/DVL2 inhibits GSK3B.
- GSK3B inhibits the complex of APC/APC2 + AXIN1/AXIN2 + CTNNB1 by phosphorylation.
- The complex of APC/APC2 + AXIN1/AXIN2 + CTNNB1 activates TCF7/TCF7L2/LEF1.

[Genes]
- WNT2B (141488405): wingless-type MMTV integration site family, member 2 [K00182]
- WNT2 (141493855): wingless-type MMTV integration site family, member 2 [K00182]
- WNT4 (141509017): wingless-type MMTV integration site family, member 4 [K00408]
- WNT5B (141493523): wingless-type MMTV integration site family, member 5 [K00444]
- WNT6 (141491690): wingless-type MMTV integration site family, member 6 [K00445]
- CYP11A1 (141520824): cholesterol monooxygenase (side-chain-cleaving) [K00498; EC 1.14.15.6]
- CYP17A1 (141521337): steroid 17alpha-monooxygenase / 17alpha-hydroxyprogesterone deacetylase [K00512; EC 1.14.14.19, 1.14.14.32]
- CYP21A2 (141523462): steroid 21-monooxygenase [K00513; EC 1.14.14.16]
- WNT7A (141496147): wingless-type MMTV integration site family, member 7 [K00572]
- WNT9A (141495904): wingless-type MMTV integration site family, member 9 [K01064]
- WNT9B (141511394): wingless-type MMTV integration site family, member 9 [K01064]
- WNT10A (141491689): wingless-type MMTV integration site family, member 10 [K01357]
- WNT10B (141511645): wingless-type MMTV integration site family, member 10 [K01357]
- WNT11 (141508368): wingless-type MMTV integration site family, member 11 [K01384]
- FH (141513257): fumarate hydratase, class II [K01679; EC 4.2.1.2]
- APC (141497764): adenomatosis polyposis coli protein [K02085]
- APC2 (141500966): adenomatosis polyposis coli protein [K02085]
- CDK4 (141515031): cyclin-dependent kinase 4 [K02089; EC 2.7.11.22]
- CDK6 (141492488): cyclin-dependent kinase 6 [K02091; EC 2.7.11.22]
- CTNNB1 (141494556): catenin beta 1 [K02105]
- AXIN1 (141495552): axin 1 [K02157]
- CDK2 (141515115): cyclin-dependent kinase 2 [K02206; EC 2.7.11.22]
- FZD2 (141513960): frizzled 2 [K02235]
- FZD3 (141504286): frizzled 3 [K02329]
- DVL3 (141489030): segment polarity protein dishevelled [K02353]
- DVL1 (141509313): segment polarity protein dishevelled [K02353]
- DVL2 (141514538): segment polarity protein dishevelled [K02353]
- FZD4 (141508439): frizzled 4 [K02354]
- FZD5 (141491011): frizzled 5/8 [K02375]
- FZD8 (141492647): frizzled 5/8 [K02375]
- FZD6 (141497994): frizzled 6 [K02376]
- 141494042: LOW QUALITY PROTEIN: frizzled-1-like [K02432]
- 141494043: LOW QUALITY PROTEIN: frizzled-1-like [K02432]
- TCF7 (141506624): transcription factor 7 [K02620]
- FZD9 (141488937): frizzled 9/10 [K02842]
- FZD10 (141497755): frizzled 9/10 [K02842]
- GSK3B (141507171): glycogen synthase kinase 3 beta [K03083; EC 2.7.11.26]
- WNT1 (141511644): wingless-type MMTV integration site family, member 1 [K03209]
- AGTR1 (141490818): angiotensin II receptor type 1 [K04166]
- MC2R (141500762): melanocortin 2 receptor [K04200]
- 141500013: protein kinase A [K04345; EC 2.7.11.11]
- PRKACA (141500440): protein kinase A [K04345; EC 2.7.11.11]
- PRKACB (141512685): protein kinase A [K04345; EC 2.7.11.11]
- RAP1A (141488399): Ras-related protein Rap-1A [K04353]
- EGFR (141496130): epidermal growth factor receptor [K04361; EC 2.7.10.1]
- BRAF (141492855): B-Raf proto-oncogene serine/threonine-protein kinase [K04365; EC 2.7.11.1]
- MAP2K1 (141521659): mitogen-activated protein kinase kinase 1 [K04368; EC 2.7.12.2]
- 141522752: mitogen-activated protein kinase kinase 1 [K04368; EC 2.7.12.2]
- MAP2K2 (141500645): mitogen-activated protein kinase kinase 2 [K04369; EC 2.7.12.2]
- MAPK3 (141495705): mitogen-activated protein kinase 1/3 [K04371; EC 2.7.11.24]
- MAPK1 (141502056): mitogen-activated protein kinase 1/3 [K04371; EC 2.7.11.24]
- ATF4 (141515428): cyclic AMP-dependent transcription factor ATF-4 [K04374]
- AXIN2 (141514173): axin 2 [K04385]
- ATF2 (141507730): cyclic AMP-dependent transcription factor ATF-2 [K04450]
- NR4A1 (141514792): nuclear receptor subfamily 4 group A member 1 [K04465]
- TCF7L2 (141521273): transcription factor 7-like 2 [K04491]
- LEF1 (141517576): lymphoid enhancer-binding factor 1 [K04492]
- CCND1 (141518657): G1/S-specific cyclin-D1 [K04503]
- CAMK2B (141504792): calcium/calmodulin-dependent protein kinase (CaM kinase) II [K04515; EC 2.7.11.17]
- CAMK2A (141506144): calcium/calmodulin-dependent protein kinase (CaM kinase) II [K04515; EC 2.7.11.17]
- CAMK2D (141517545): calcium/calmodulin-dependent protein kinase (CaM kinase) II [K04515; EC 2.7.11.17]
- CAMK2G (141520916): calcium/calmodulin-dependent protein kinase (CaM kinase) II [K04515; EC 2.7.11.17]
- CRHR1 (141513998): corticotropin releasing hormone receptor 1 [K04578]
- CRHR2 (141496677): corticotropin releasing hormone receptor 2 [K04579]
- GNAI3 (141488353): guanine nucleotide-binding protein G(i) subunit alpha [K04630]
- GNAI1 (141493117): guanine nucleotide-binding protein G(i) subunit alpha [K04630]
- GNAI2 (141496010): guanine nucleotide-binding protein G(i) subunit alpha [K04630]
- GNAS (141504944): guanine nucleotide-binding protein G(s) subunit alpha [K04632]
- 141496428: guanine nucleotide-binding protein G(q) subunit alpha [K04634]
- GNA11 (141501168): guanine nucleotide-binding protein subunit alpha-11 [K04635]
- SP1 (141514743): transcription factor Sp1 [K04684]
- CACNA1C (141493517): voltage-dependent calcium channel L type alpha-1C [K04850]
- CACNA1D (141496630): voltage-dependent calcium channel L type alpha-1D [K04851]
- CACNA1F (141498713): voltage-dependent calcium channel L type alpha-1F [K04853]
- CACNA1G (141513673): voltage-dependent calcium channel T type alpha-1G [K04854]
- CACNA1H (141495603): voltage-dependent calcium channel T type alpha-1H [K04855]
- CACNA1I (141512273): voltage-dependent calcium channel T type alpha-1I [K04856]
- CACNA1S (141512947): voltage-dependent calcium channel L type alpha-1S [K04857]
- KCNA4 (141516525): potassium voltage-gated channel Shaker-related subfamily A member 4 [K04877]
- KCNK2 (141513135): potassium channel subfamily K member 2 [K04913]
- KCNK3 (141504717): potassium channel subfamily K member 3 [K04914]
- ITPR1 (141496290): inositol 1,4,5-triphosphate receptor type 1 [K04958]
- ITPR2 (141494213): inositol 1,4,5-triphosphate receptor type 2 [K04959]
- CRH (141502364): corticotropin-releasing hormone [K05256]
- PLCB4 (141504452): phosphatidylinositol phospholipase C, beta [K05858; EC 3.1.4.11]
- PLCB1 (141504455): phosphatidylinositol phospholipase C, beta [K05858; EC 3.1.4.11]
- PLCB3 (141518832): phosphatidylinositol phospholipase C, beta [K05858; EC 3.1.4.11]
- PLCB2 (141522028): phosphatidylinositol phospholipase C, beta [K05858; EC 3.1.4.11]
- CREB1 (141491015): cyclic AMP-responsive element-binding protein 1 [K05870]
- RB1 (141508468): retinoblastoma-associated protein [K06618]
- E2F3 (141502290): transcription factor E2F3 [K06620]
- CDKN1B (141493351): cyclin-dependent kinase inhibitor 1B [K06624]
- CDKN1A (141523321): cyclin-dependent kinase inhibitor 1A [K06625]
- CCNE2 (141497575): G1/S-specific cyclin-E1 [K06626]
- CCNE1 (141505538): G1/S-specific cyclin-E1 [K06626]
- 141499243: Ras-related protein Rap-1B [K07836]
- RAP1B (141514920): Ras-related protein Rap-1B [K07836]
- RASD1 (141497027): RAS, dexamethasone-induced Ras-related protein 1 [K07843]
- ADCY1 (141496106): adenylate cyclase 1 [K08041; EC 4.6.1.1]
- ADCY2 (141496820): adenylate cyclase 2 [K08042; EC 4.6.1.1]
- ADCY3 (141504742): adenylate cyclase 3 [K08043; EC 4.6.1.1]
- ADCY4 (141521833): adenylate cyclase 4 [K08044; EC 4.6.1.1]
- ADCY5 (141507221): adenylate cyclase 5 [K08045; EC 4.6.1.1]
- ADCY6 (141514886): adenylate cyclase 6 [K08046; EC 4.6.1.1]
- ADCY7 (141505487): adenylate cyclase 7 [K08047; EC 4.6.1.1]
- ADCY8 (141499688): adenylate cyclase 8 [K08048; EC 4.6.1.1]
- ADCY9 (141495487): adenylate cyclase 9 [K08049; EC 4.6.1.1]
- NR5A1 (141505624): steroidogenic factor 1 [K08560]
- CREB5 (141494410): cyclic AMP-responsive element-binding protein 5 [K09047]
- CREB3L2 (141492890): cyclic AMP-responsive element-binding protein 3 [K09048]
- CREB3 (141495172): cyclic AMP-responsive element-binding protein 3 [K09048]
- CREB3L3 (141500643): cyclic AMP-responsive element-binding protein 3 [K09048]
- CREB3L4 (141513520): cyclic AMP-responsive element-binding protein 3 [K09048]
- CREB3L1 (141518494): cyclic AMP-responsive element-binding protein 3 [K09048]
- ATF6B (141523448): cyclic AMP-dependent transcription factor ATF-6 beta [K09049]
- ARNT (141488580): aryl hydrocarbon receptor nuclear translocator [K09097]
- KMT2A (141507490): [histone H3]-lysine4 N-trimethyltransferase MLL1 [K09186; EC 2.1.1.354]
- PBX1 (141512716): pre-B-cell leukemia transcription factor 1 [K09355]
- E2F2 (141508999): transcription factor E2F2 [K09389]
- USP8 (141521791): ubiquitin carboxyl-terminal hydrolase 8 [K11839; EC 3.4.19.12]
- LDLR (141500330): low-density lipoprotein receptor [K12473]
- PDE11A (141507705): dual 3',5'-cyclic-AMP and -GMP phosphodiesterase 11 [K13298; EC 3.1.4.17, 3.1.4.35]
- SCARB1 (141501447): scavenger receptor class B, member 1 [K13885]
- NCEH1 (141490728): neutral cholesterol ester hydrolase 1 [K14349; EC 3.1.1.-]
- RBBP5 (141513028): COMPASS component SWD1 [K14961]
- 141503433: COMPASS component SWD3 [K14963]
- WDR5 (141505174): COMPASS component SWD3 [K14963]
- ASH2L (141503571): Set1/Ash2 histone methyltransferase complex subunit ASH2 [K14964]
- MEN1 (141518813): menin [K14970]
- STAR (141503617): steroidogenic acute regulatory protein, mitochondrial [K16931]
- E2F1 (141505884): transcription factor E2F1 [K17454]
- AIPL1 (141491548): AH receptor-interacting protein [K17767]
- AIP (141518680): AH receptor-interacting protein [K17767]
- PDE8B (141499428): high affinity cAMP-specific and IBMX-insensitive 3',5'-cyclic phosphodiesterase 8 [K18437; EC 3.1.4.53]
- PDE8A (141521406): high affinity cAMP-specific and IBMX-insensitive 3',5'-cyclic phosphodiesterase 8 [K18437; EC 3.1.4.53]
- MRAP (141506908): melanocortin-2 receptor accessory protein [K22398]
- ARMC5 (141502951): armadillo repeat-containing protein 5 [K22499]
